Dimethylallyl diphosphate biosynthesis in Knoellia locipacati

Class: Isoprenoid biosynthesis. Proteins placed by automatic annotation (unreviewed entries).

Sub-pathway: dimethylallyl diphosphate from (2E)-4-hydroxy-3-methylbutenyl diphosphate
Step 1 of 1: 4-hydroxy-3-methylbut-2-enyl diphosphate reductase (EC 1.17.7.4). Genes: ispH (KLO01_21430, A0A512T1L1)
  dimethylallyl diphosphate + 2 oxidized [2Fe-2S]-[ferredoxin] + H2O = (2E)-4-hydroxy-3-methylbut-2-enyl diphosphate + 2 reduced [2Fe-2S]-[ferredoxin] + 2 H(+) [RHEA:24825]
  isopentenyl diphosphate + 2 oxidized [2Fe-2S]-[ferredoxin] + H2O = (2E)-4-hydroxy-3-methylbut-2-enyl diphosphate + 2 reduced [2Fe-2S]-[ferredoxin] + 2 H(+) [RHEA:24488]

Sub-pathway: dimethylallyl diphosphate from isopentenyl diphosphate
Step 1 of 1: isopentenyl-diphosphate Delta-isomerase (EC 5.3.3.2). Genes: idi (KLO01_15410, A0A512SZZ6)
  isopentenyl diphosphate = dimethylallyl diphosphate [RHEA:23284]
